A KEGG organism pathway
Organism: Lagenorhynchus albirostris (white-beaked dolphin) (Eukaryotes > Animals > Mammals > Artiodactyla)
The steps and any description are KEGG's general ones. This genome's genes are matched to them by orthology.

[Reactions]
  Phosphatidylcholine => Linoleate. Phosphatidylcholine + H2O <=> 1-Acyl-sn-glycero-3-phosphocholine + Linoleate (R07064, EC 3.1.1.4). Catalysed by secretory phospholipase A2: PLA2G3 (132504202), PLA2G1B (132504330), 132505565, PLA2G12B (132507368), PLA2G5 (132515158), 132515160, PLA2G2D (132515161), PLA2G2F (132515599), PLA2G12A (132519459), 132519645; phospholipase B1, membrane-associated: PLB1 (132531786); cytosolic phospholipase A2: PLA2G4A (132515781), 132519755, PLA2G4E (132519779), PLA2G4F (132519786), PLA2G4D (132519800); calcium-independent phospholipase A2: PLA2G6 (132528978); HRAS-like suppressor 3: 132525704.
  Linoleate => (9Z,11E)-(13S)-13-Hydroperoxyoctadeca-9,11-dienoic acid. Linoleate + Oxygen <=> (9Z,11E)-(13S)-13-Hydroperoxyoctadeca-9,11-dienoic acid (R03626, EC 1.13.11.33). Catalysed by arachidonate 15-lipoxygenase: ALOX15 (132511482).
  Linoleate => 9(10)-EpOME. Linoleate + Oxygen + NADPH + H+ <=> 9(10)-EpOME + NADP+ + H2O (R07055, EC 1.14.14.1, 1.14.14.-). Catalysed by cytochrome P450 family 1 subfamily A2: 132531970; cytochrome P450 family 2 subfamily E1: 132507220; cytochrome P450 family 2 subfamily J: 132516158; cytochrome P450 family 3 subfamily A: 132505416.
  Linoleate => 12(13)-EpOME. Linoleate + Oxygen + NADPH + H+ <=> 12(13)-EpOME + NADP+ + H2O (R07056, EC 1.14.14.1, 1.14.14.-). Catalysed by cytochrome P450 family 1 subfamily A2: 132531970; cytochrome P450 family 2 subfamily E1: 132507220; cytochrome P450 family 2 subfamily J: 132516158; cytochrome P450 family 3 subfamily A: 132505416.

This pathway is Linoleic acid metabolism - Lagenorhynchus albirostris (white-beaked dolphin).
KEGG pathway lalb00591
Class: Metabolism > Lipid metabolism
